Organism: Mus musculus (translated from human by orthology)
Evidence: text mining, prediction, high-throughput screens or automatic expansion of pathway diagrams; not curated as such by hand

Text-mined or predicted regulation:
- Transcription factors without a cited paper, each regulates transcription of [this gene product]: Ctcf, Ets1, Hnf4a, Stat1 [PAZAR, DoRothEA confidence D]; Spi1 [ENCODE-proximal, PAZAR, DoRothEA confidence D]

Target: Pggt1b
Identifier: Q8BUY9
Protein name: Geranylgeranyl transferase type-1 subunit beta